L-proline degradation into L-glutamate in Lophiostoma macrostomum CBS 122681

Class: Amino-acid degradation. Proteins placed by automatic annotation (unreviewed entries).

Sub-pathway: L-glutamate from L-proline
Step 2 of 2: L-glutamate gamma-semialdehyde dehydrogenase (EC 1.2.1.88). Genes: K491DRAFT_723225 (A0A6A6SM44), K491DRAFT_696068 (A0A6A6SVY9), K491DRAFT_712448 (A0A6A6TKD4)
  L-glutamate 5-semialdehyde + NAD(+) + H2O = L-glutamate + NADH + 2 H(+) [RHEA:30235]
